AGORA2 Turicibacter sanguinis ERR1022463: Folate metabolism
Organism: Turicibacter sanguinis ERR1022463
19 reactions and 11 genes.

1. alkaline phosphatase (Dihydroneopterin), EC 3.1.3.1
   7,8-dihydroneopterin 3-triphosphate(4-) + 3 Water => Dihydroneopterin + 2 proton + 3 hydrogenphosphate  (cytosol)
   Genes: ERR1022463.contigs.RAST.CDS.2240

2. dihydroneopterin aldolase, EC 4.1.2.25
   Dihydroneopterin => 2-Amino-4-hydroxy-6-hydroxymethyl-7,8-dihydropteridine + glycolaldehyde  (cytosol)
   Genes: ERR1022463.contigs.RAST.CDS.1655

3. dihydropteroate synthase, EC 2.5.1.15
   2-Amino-4-hydroxy-6-hydroxymethyl-7,8-dihydropteridine + 4-Aminobenzoate => Dihydropteroate + Water  (cytosol)
   Genes: ERR1022463.contigs.RAST.CDS.1656

4. dihydrofolate synthase, EC 6.3.2.12
   ATP + Dihydropteroate + L-glutamate => ADP + 7,8-Dihydrofolate + proton + hydrogenphosphate  (cytosol)
   Genes: ERR1022463.contigs.RAST.CDS.1555 and ERR1022463.contigs.RAST.CDS.1555

5. dihydrofolate reductase, EC 1.5.1.3
   7,8-Dihydrofolate + Nicotinamide adenine dinucleotide phosphate <=> Folate + Nicotinamide adenine dinucleotide phosphate - reduced  (cytosol)
   Genes: ERR1022463.contigs.RAST.CDS.1268

6. Dihydrofolate Reductase, EC 1.5.1.3
   7,8-Dihydrofolate + proton + Nicotinamide adenine dinucleotide phosphate - reduced <=> Nicotinamide adenine dinucleotide phosphate + 5,6,7,8-Tetrahydrofolate  (cytosol)
   Genes: ERR1022463.contigs.RAST.CDS.1268

7. TetrahydrofolateL-glutamate gamma-ligase (ADP-forming), EC 6.3.2.17
   ATP + L-glutamate + 5,6,7,8-Tetrahydrofolate => ADP + proton + hydrogenphosphate + Tetrahydrofolyl-[Glu](2)  (cytosol)
   Genes: ERR1022463.contigs.RAST.CDS.1555 and ERR1022463.contigs.RAST.CDS.1555

8. Formate-Tetrahydrofolate Ligase, EC 6.3.2.17
   ATP + Formate + 5,6,7,8-Tetrahydrofolate => 10-Formyltetrahydrofolate + ADP + hydrogenphosphate  (cytosol)
   Genes: ERR1022463.contigs.RAST.CDS.930

9. Folylpolyglutamate Synthetase (10Fthf), EC 6.3.2.17
   10-Formyltetrahydrofolate + ATP + 4 L-glutamate => 10-formyltetrahydrofolate-[Glu](5) + ADP + 3 Water + proton + hydrogenphosphate  (cytosol)
   Genes: ERR1022463.contigs.RAST.CDS.1555 and ERR1022463.contigs.RAST.CDS.1555

10. Methenyltetrahydrofolate Cyclohydrolase, EC 3.5.4.9
   Water + 5,10-Methenyltetrahydrofolate <=> 10-Formyltetrahydrofolate + proton  (cytosol)
   Genes: ERR1022463.contigs.RAST.CDS.930 or (ERR1022463.contigs.RAST.CDS.1248 and ERR1022463.contigs.RAST.CDS.1248)

11. 2-amino-4-hydroxy-6-hydroxymethyldihydropteridine diphosphokinase, EC 2.7.6.3
   2-Amino-4-hydroxy-6-hydroxymethyl-7,8-dihydropteridine + ATP => 2-Amino-4-hydroxy-6-hydroxymethyl-7,8-dihydropteridine diphosphate + AMP + proton  (cytosol)
   Genes: ERR1022463.contigs.RAST.CDS.1654

12. dihydropteroate synthase, EC 2.5.1.15
   2-Amino-4-hydroxy-6-hydroxymethyl-7,8-dihydropteridine diphosphate + 4-Aminobenzoate => Dihydropteroate + Diphosphate  (cytosol)
   Genes: ERR1022463.contigs.RAST.CDS.1656

13. 5-Formethyltetrahydrofolate Cyclo-Ligase, EC 6.3.3.2
   5-formyltetrahydrofolate(2-) + ATP => ADP + 5,10-Methenyltetrahydrofolate + hydrogenphosphate  (cytosol)
   Genes: ERR1022463.contigs.RAST.CDS.689

14. Methylenetetrahydrofolate Dehydrogenase (NADP), EC 1.5.1.5
   5,10-Methylenetetrahydrofolate + Nicotinamide adenine dinucleotide phosphate <=> 5,10-Methenyltetrahydrofolate + Nicotinamide adenine dinucleotide phosphate - reduced  (cytosol)
   Genes: ERR1022463.contigs.RAST.CDS.1248 and ERR1022463.contigs.RAST.CDS.1248

15. methylenetetrahydrofolate reductase NADPH2, EC 1.5.1.20
   5-Methyltetrahydrofolate + Nicotinamide adenine dinucleotide phosphate <=> 2 proton + 5,10-Methylenetetrahydrofolate + Nicotinamide adenine dinucleotide phosphate - reduced  (cytosol)

16. GTP 7, 8-8, 9-Dihydrolase, EC 3.5.4.16
   GTP + Water => Formamidopyrimidine nucleoside triphosphate  (cytosol)
   Genes: ERR1022463.contigs.RAST.CDS.990 or ERR1022463.contigs.RAST.CDS.1512

17. Formamidopyrimidine Nucleoside Triphosphate 7, 8-8, 9-Dihydrolase, EC 3.5.4.16
   Formamidopyrimidine nucleoside triphosphate + Water => 2,5-Diaminopyrimidine nucleoside triphosphate + Formate + proton  (cytosol)
   Genes: ERR1022463.contigs.RAST.CDS.1512 or ERR1022463.contigs.RAST.CDS.990

18. GTP 7, 8-8, 9-Dihydrolase, EC 3.5.4.16
   2,5-Diaminopyrimidine nucleoside triphosphate => 2,5-Diamino-6-(5-triphosphoryl-3,4-trihydroxy-2-oxopentyl)- amino-4-oxopyrimidine  (cytosol)
   Genes: ERR1022463.contigs.RAST.CDS.1512 or ERR1022463.contigs.RAST.CDS.990

19. 2-Amino-4-Hydroxy-6- (Erythro-1, 2, 3-Trihydroxypropyl) Dihydropteridine Triphosphate 7, 8-8, 9-Dihydrolase, EC 3.5.4.16
   7,8-dihydroneopterin 3-triphosphate(4-) + Water => 2,5-Diamino-6-(5-triphosphoryl-3,4-trihydroxy-2-oxopentyl)- amino-4-oxopyrimidine  (cytosol)
   Genes: ERR1022463.contigs.RAST.CDS.990 or ERR1022463.contigs.RAST.CDS.1512

Genes: ERR1022463.contigs.RAST.CDS.2240, ERR1022463.contigs.RAST.CDS.1268, ERR1022463.contigs.RAST.CDS.1555, ERR1022463.contigs.RAST.CDS.1655, ERR1022463.contigs.RAST.CDS.1656, ERR1022463.contigs.RAST.CDS.689, ERR1022463.contigs.RAST.CDS.930, ERR1022463.contigs.RAST.CDS.1654, ERR1022463.contigs.RAST.CDS.1248, ERR1022463.contigs.RAST.CDS.990, ERR1022463.contigs.RAST.CDS.1512